Pathway: Phosphatidylinositol signaling system - Baudoinia panamericana
KEGG pathway bcom04070
Organism: Baudoinia panamericana (Eukaryotes > Fungi > Ascomycetes > Dothideomycetes)
Projected from a reference pathway through KEGG orthologs, so not all of it need apply to this organism.
Only part of this genome's gene assignments is listed here.
Class: Environmental Information Processing > Signal transduction

Reactions
1D-myo-Inositol 3-phosphate => myo-Inositol. 1D-myo-Inositol 3-phosphate + H2O <=> myo-Inositol + Orthophosphate (R01187, EC 3.1.3.25). Catalysed by myo-inositol-1(or 4)-monophosphatase: BAUCODRAFT_114713.
myo-Inositol + CDP-diacylglycerol => 1-Phosphatidyl-D-myo-inositol. CDP-diacylglycerol + myo-Inositol <=> CMP + 1-Phosphatidyl-D-myo-inositol (R01802, EC 2.7.8.11). Catalysed by CDP-diacylglycerol--inositol 3-phosphatidyltransferase: BAUCODRAFT_38322.
1-Phosphatidyl-D-myo-inositol => 1,2-Diacyl-sn-glycerol + Inositol 1-phosphate. 1-Phosphatidyl-D-myo-inositol + H2O <=> Inositol 1-phosphate + 1,2-Diacyl-sn-glycerol (R03332, EC 3.1.4.11). Catalysed by phosphatidylinositol phospholipase C, delta: BAUCODRAFT_120631.
Inositol 1-phosphate => myo-Inositol. Inositol 1-phosphate + H2O <=> myo-Inositol + Orthophosphate (R01185, EC 3.1.3.25). Catalysed by myo-inositol-1(or 4)-monophosphatase: BAUCODRAFT_114713.
Phosphatidate => CDP-diacylglycerol. CTP + Phosphatidate <=> Diphosphate + CDP-diacylglycerol (R01799, EC 2.7.7.41). Catalysed by phosphatidate cytidylyltransferase: BAUCODRAFT_33690.
1-Phosphatidyl-D-myo-inositol => 1-Phosphatidyl-1D-myo-inositol 4-phosphate. ATP + 1-Phosphatidyl-D-myo-inositol <=> ADP + 1-Phosphatidyl-1D-myo-inositol 4-phosphate (R03361, EC 2.7.1.67). Catalysed by phosphatidylinositol 4-kinase A: BAUCODRAFT_80102; phosphatidylinositol 4-kinase type 2: BAUCODRAFT_472794; phosphatidylinositol 4-kinase B: BAUCODRAFT_31412.
1-Phosphatidyl-1D-myo-inositol 4-phosphate => 1-Phosphatidyl-D-myo-inositol 4,5-bisphosphate. ATP + 1-Phosphatidyl-1D-myo-inositol 4-phosphate <=> ADP + 1-Phosphatidyl-D-myo-inositol 4,5-bisphosphate (R03469, EC 2.7.1.68). Catalysed by 1-phosphatidylinositol-4-phosphate 5-kinase: BAUCODRAFT_62612.
1-Phosphatidyl-D-myo-inositol 4,5-bisphosphate => D-myo-Inositol 1,4,5-trisphosphate + 1,2-Diacyl-sn-glycerol. 1-Phosphatidyl-D-myo-inositol 4,5-bisphosphate + H2O <=> D-myo-Inositol 1,4,5-trisphosphate + 1,2-Diacyl-sn-glycerol (R03435, EC 3.1.4.11). Catalysed by phosphatidylinositol phospholipase C, delta: BAUCODRAFT_120631.
myo-Inositol 4-phosphate => myo-Inositol. myo-Inositol 4-phosphate + H2O <=> myo-Inositol + Orthophosphate (R01186, EC 3.1.3.25). Catalysed by myo-inositol-1(or 4)-monophosphatase: BAUCODRAFT_114713.
1D-myo-Inositol 1,3,4,6-tetrakisphosphate => 1D-myo-Inositol 1,3,4,5,6-pentakisphosphate. ATP + 1D-myo-Inositol 1,3,4,6-tetrakisphosphate <=> ADP + 1D-myo-Inositol 1,3,4,5,6-pentakisphosphate (R03478, EC 2.7.1.140). Catalysed by inositol-polyphosphate multikinase: BAUCODRAFT_78824.
1D-myo-Inositol 1,3,4,5,6-pentakisphosphate => Phytic acid. Phytic acid + ADP <=> 1D-myo-Inositol 1,3,4,5,6-pentakisphosphate + ATP (R05202, EC 2.7.1.158). Catalysed by inositol-pentakisphosphate 2-kinase: BAUCODRAFT_212605.
Phytic acid => 1-Diphosinositol pentakisphosphate. ATP + Phytic acid <=> ADP + 1-Diphosinositol pentakisphosphate (R05799, EC 2.7.4.24). Catalysed by inositol-hexakisphosphate/diphosphoinositol-pentakisphosphate 1-kinase: BAUCODRAFT_77135.
1-Diphosinositol pentakisphosphate => 1D-myo-Inositol 1,5-bis(diphosphate) 2,3,4,6-tetrakisphosphate. ATP + 1-Diphosinositol pentakisphosphate <=> ADP + 1D-myo-Inositol 1,5-bis(diphosphate) 2,3,4,6-tetrakisphosphate (R10548, EC 2.7.4.21). Catalysed by inositol-hexakisphosphate 5-kinase: BAUCODRAFT_78726.
Phytic acid => 5-PP-InsP5. ATP + Phytic acid <=> ADP + 5-PP-InsP5 (R09087, EC 2.7.4.21). Catalysed by inositol-hexakisphosphate 5-kinase: BAUCODRAFT_78726.
5-PP-InsP5 => 1D-myo-Inositol 1,5-bis(diphosphate) 2,3,4,6-tetrakisphosphate. ATP + 5-PP-InsP5 <=> ADP + 1D-myo-Inositol 1,5-bis(diphosphate) 2,3,4,6-tetrakisphosphate (R08964, EC 2.7.4.24). Catalysed by inositol-hexakisphosphate/diphosphoinositol-pentakisphosphate 1-kinase: BAUCODRAFT_77135.
1D-myo-Inositol 1,3,4,5-tetrakisphosphate => 1D-myo-Inositol 1,3,4,5,6-pentakisphosphate. ATP + 1D-myo-Inositol 1,3,4,5-tetrakisphosphate <=> ADP + 1D-myo-Inositol 1,3,4,5,6-pentakisphosphate (R10953, EC 2.7.1.151). Catalysed by inositol-polyphosphate multikinase: BAUCODRAFT_78824.
D-myo-Inositol 1,4,5-trisphosphate => 1D-myo-Inositol 1,4,5,6-tetrakisphosphate. ATP + D-myo-Inositol 1,4,5-trisphosphate <=> ADP + 1D-myo-Inositol 1,4,5,6-tetrakisphosphate (R05800, EC 2.7.1.151). Catalysed by inositol-polyphosphate multikinase: BAUCODRAFT_78824.
1D-myo-Inositol 1,4,5,6-tetrakisphosphate => 1D-myo-Inositol 1,3,4,5,6-pentakisphosphate. ATP + 1D-myo-Inositol 1,4,5,6-tetrakisphosphate <=> ADP + 1D-myo-Inositol 1,3,4,5,6-pentakisphosphate (R05801, EC 2.7.1.151). Catalysed by inositol-polyphosphate multikinase: BAUCODRAFT_78824.
1-Phosphatidyl-D-myo-inositol 4,5-bisphosphate => 1-Phosphatidyl-1D-myo-inositol 4-phosphate. 1-Phosphatidyl-D-myo-inositol 4,5-bisphosphate + H2O <=> 1-Phosphatidyl-1D-myo-inositol 4-phosphate + Orthophosphate (R04404, EC 3.1.3.36). Catalysed by inositol polyphosphate 5-phosphatase INPP5B/F: BAUCODRAFT_32744; synaptojanin: BAUCODRAFT_127302.
1-Phosphatidyl-D-myo-inositol => 1-Phosphatidyl-1D-myo-inositol 3-phosphate. ATP + 1-Phosphatidyl-D-myo-inositol <=> ADP + 1-Phosphatidyl-1D-myo-inositol 3-phosphate (R03362, EC 2.7.1.137). Catalysed by phosphatidylinositol 3-kinase: BAUCODRAFT_104191.
1-Phosphatidyl-1D-myo-inositol 3-phosphate => 1-Phosphatidyl-1D-myo-inositol 3,5-bisphosphate. ATP + 1-Phosphatidyl-1D-myo-inositol 3-phosphate <=> ADP + 1-Phosphatidyl-1D-myo-inositol 3,5-bisphosphate (R05802, EC 2.7.1.150). Catalysed by 1-phosphatidylinositol-3-phosphate 5-kinase: BAUCODRAFT_73198.
1-Phosphatidyl-1D-myo-inositol 3,5-bisphosphate => 1-Phosphatidyl-1D-myo-inositol 5-phosphate. 1-Phosphatidyl-1D-myo-inositol 3,5-bisphosphate + H2O <=> 1-Phosphatidyl-1D-myo-inositol 5-phosphate + Orthophosphate (R10928, EC 3.1.3.95). Catalysed by myotubularin-related protein 6/7/8: BAUCODRAFT_34931.
Phosphatidylinositol-3,4,5-trisphosphate => 1-Phosphatidyl-1D-myo-inositol 3,4-bisphosphate. Phosphatidylinositol-3,4,5-trisphosphate + H2O <=> 1-Phosphatidyl-1D-myo-inositol 3,4-bisphosphate + Orthophosphate (R09827, EC 3.1.3.36). Catalysed by inositol polyphosphate 5-phosphatase INPP5B/F: BAUCODRAFT_32744; synaptojanin: BAUCODRAFT_127302.
1-Phosphatidyl-1D-myo-inositol 4-phosphate => 1,2-Diacyl-sn-glycerol + 1D-myo-Inositol 1,4-bisphosphate. 1-Phosphatidyl-1D-myo-inositol 4-phosphate + H2O <=> 1D-myo-Inositol 1,4-bisphosphate + 1,2-Diacyl-sn-glycerol (R10952, EC 3.1.4.11). Catalysed by phosphatidylinositol phospholipase C, delta: BAUCODRAFT_120631.
1-Phosphatidyl-D-myo-inositol => 1-Phosphatidyl-1D-myo-inositol 5-phosphate. ATP + 1-Phosphatidyl-D-myo-inositol <=> ADP + 1-Phosphatidyl-1D-myo-inositol 5-phosphate (R10951, EC 2.7.1.150). Catalysed by 1-phosphatidylinositol-3-phosphate 5-kinase: BAUCODRAFT_73198.

Other genes on the map
BAUCODRAFT_22484: hypothetical protein [K02183]
BAUCODRAFT_27875: hypothetical protein [K02677; EC 2.7.11.13]
